Organism: Mesorhizobium erdmanii. Proteins placed by automatic annotation (unreviewed entries).

Sub-pathway: 7,8-diaminononanoate from 8-amino-7-oxononanoate (SAM route)
Step 1 of 1: adenosylmethionine--8-amino-7-oxononanoate transaminase (EC 2.6.1.62). Genes: bioA (EB233_31180, A0A6M7UTQ0)
  (8S)-8-amino-7-oxononanoate + S-adenosyl-L-methionine = S-adenosyl-4-methylsulfanyl-2-oxobutanoate + (7R,8S)-7,8-diammoniononanoate [RHEA:16861]

Sub-pathway: biotin from 7,8-diaminononanoate
Step 1 of 2: dethiobiotin synthase (EC 6.3.3.3). Genes: bioD (EB233_31175, A0A6M7UR41)
  (7R,8S)-7,8-diammoniononanoate + CO2 + ATP = (4R,5S)-dethiobiotin + ADP + phosphate + 3 H(+) [RHEA:15805]
  (7R,8S)-8-amino-7-(carboxyamino)nonanoate + ATP = (4R,5S)-dethiobiotin + ADP + phosphate + H(+) [RHEA:63684]
Step 2 of 2: biotin synthase (EC 2.8.1.6). Genes: bioB (EB233_31165, A0A6M7UW37)
  (4R,5S)-dethiobiotin + (sulfur carrier)-SH + 2 reduced [2Fe-2S]-[ferredoxin] + 2 S-adenosyl-L-methionine = (sulfur carrier)-H + biotin + 2 5'-deoxyadenosine + 2 L-methionine + 2 oxidized [2Fe-2S]-[ferredoxin] [RHEA:22060]

Not placed at a step:
Member. Genes: bioZ (EB233_31185, A0A6M7UQT1)
  glutaryl-CoA + malonyl-[ACP] + H(+) = 3-oxo-6-carboxyhexanoyl-[ACP] + CO2 + CoA [RHEA:67904]
  malonyl-[ACP] + an acyl-CoA + H(+) = a 3-oxoacyl-[ACP] + CO2 + CoA [RHEA:44448]

Pathway: biotin biosynthesis (cofactor biosynthesis) in Mesorhizobium erdmanii.
